# Phytohormone action > brassinosteroid > perception and signal transduction > scaffold protein (TTL)

Organism: Glycine max
Source: MapMan bin assignment (PLAZA 5.0)

Genes assigned to this bin (6):
LOC100805790, LOC100792373, LOC100795358, LOC100804531, LOC100783860, LOC100799577

Identifier: 11.3.2.5
Parent bin: Phytohormone action > brassinosteroid > perception and signal transduction
